Pathway: Biosynthesis of various plant secondary metabolites - Gimibacter soli
KEGG pathway gso00999
Organism: Gimibacter soli (Prokaryotes > Bacteria > Alphaproteobacteria > Gimibacter)
The steps and any description are KEGG's general ones. This genome's genes are matched to them by orthology.
Class: Metabolism > Biosynthesis of other secondary metabolites

Reactions:
- L-Methionine => S-Adenosyl-L-methionine. Orthophosphate + Diphosphate + S-Adenosyl-L-methionine <=> ATP + L-Methionine + H2O (R00177, EC 2.5.1.6). Catalysed by S-adenosylmethionine synthetase: metK (PH603_00255).
- cis-beta-D-Glucosyl-2-hydroxycinnamate => cis-2-Hydroxycinnamate. cis-beta-D-Glucosyl-2-hydroxycinnamate + H2O <=> cis-2-Hydroxycinnamate + D-Glucose (R04998, EC 3.2.1.21). Catalysed by beta-glucosidase: PH603_05910, PH603_05915, PH603_05960, PH603_06060, PH603_13140, PH603_16320.
- 3-Dehydroshikimate => 3,5-Dehydroshikimate. 3-Dehydroshikimate + NADP+ <=> 3,5-Dehydroshikimate + NADPH + H+ (R12885, EC 1.1.1.25). Catalysed by shikimate dehydrogenase: aroE (PH603_02340).
